A KEGG organism pathway
Organism: Candidatus Ecksteinia adelgidicola (Prokaryotes > Bacteria > other Gammaproteobacteria > unclassified Gammaproteobacteria)
The steps and any description are KEGG's general ones. This genome's genes are matched to them by orthology.
Only part of this genome's gene assignments is listed here.

Reactions
  (S)-2-Aminobutanoate => gamma-L-Glutamyl-L-2-aminobutyrate. ATP + L-Glutamate + (S)-2-Aminobutanoate <=> ADP + Orthophosphate + gamma-L-Glutamyl-L-2-aminobutyrate (R10993, EC 6.3.2.2). Catalysed by glutamate---cysteine ligase: gshA (F7X37_00183).

This pathway is Cysteine and methionine metabolism - Candidatus Ecksteinia adelgidicola.
KEGG pathway eag00270
Class: Metabolism > Amino acid metabolism

Cysteine and methionine are sulfur-containing amino acids. Cysteine is synthesized from serine through different pathways in different organism groups. In bacteria and plants, cysteine is converted from serine (via acetylserine) by transfer of hydrogen sulfide. In animals, methionine-derived homocysteine is used as sulfur source and its condensation product with serine (cystathionine) is converted to cysteine. Cysteine is metabolized to pyruvate in multiple routes. Methionine is an essential amino acid, which animals cannot synthesize. In bacteria and plants, methionine is synthesized from aspartate. S-Adenosylmethionine (SAM), synthesized from methionine and ATP, is a methyl group donor in many important transfer reactions including DNA methylation for regulation of gene expression. SAM may also be used to regenerate methionine in the methionine salvage pathway.
